Molybdopterin biosynthesis in Lacibacter sediminis

Class: Cofactor biosynthesis. Proteins placed by automatic annotation (unreviewed entries).

Member: molybdopterin adenylyltransferase (EC 2.7.7.75). Genes: H4075_08655 (A0A7G5XL79)
  molybdopterin + ATP + H(+) = adenylyl-molybdopterin + diphosphate [RHEA:31331]
Member: molybdopterin molybdotransferase (EC 2.10.1.1). Genes: H4075_08630 (A0A7G5XL74)
  adenylyl-molybdopterin + molybdate = Mo-molybdopterin + AMP + H(+) [RHEA:35047]
Member: GTP 3',8-cyclase (EC 4.1.99.22). Genes: moaA (H4075_08515, A0A7G5XL55)
  GTP + AH2 + S-adenosyl-L-methionine = (8S)-3',8-cyclo-7,8-dihydroguanosine 5'-triphosphate + 5'-deoxyadenosine + L-methionine + A + H(+) [RHEA:49576]
